Pathway: Serotonergic synapse - Artibeus jamaicensis (Jamaican fruit-eating bat)
KEGG pathway ajm04726
Organism: Artibeus jamaicensis (Jamaican fruit-eating bat) (Eukaryotes > Animals > Mammals > Chiroptera)
Genes are placed on KEGG's reference pathway by orthology. The organism may not use every step.
Class: Organismal Systems > Nervous system

Serotonin (5-Hydroxytryptamine, 5-HT) is a monoamine neurotransmitter that plays important roles in physiological functions such as learning and memory, emotion, sleep, pain, motor function and endocrine secretion, as well as in pathological states including abnormal mood and cognition. Once released from presynaptic axonal terminals, 5-HT binds to receptors, which have been divided into 7 subfamilies on the basis of conserved structures and signaling mechanisms. These families include the ionotropic 5-HT3 receptors and G-protein-coupled 5-HT receptors, the 5-HT1 (Gi /Go -coupled), 5-HT2(Gq-coupled), 5-HT4/6/7 (Gs-coupled) and 5-HT5 receptors. Presynaptically localized 5-HT1B receptors are thought to be the autoreceptors that suppress excess 5-HT release. 5-HT's actions are terminated by transporter- mediated reuptake into neurons, leading to catabolism by monoamine oxidase.

Interactions and regulation (reference wiring, genes placed by orthology):
Key: -> activation, -| inhibition, => induced expression, =| repressed expression, --- binding, -+- dissociation, ..> indirect effect, -/- lost interaction, ... state change.
Calcium cation -> TRPC1
Serotonin -> HTR2A/HTR2B
HTR2A/HTR2B -> GNAQ
GNAQ -> PLCB3 group (PLCB3, PLCB4, PLCB1, PLCB2)
PLCB3 group -> D-myo-Inositol 1,4,5-trisphosphate
D-myo-Inositol 1,4,5-trisphosphate -> ITPR1/ITPR2/ITPR3
Serotonin -> HTR3B; HTR4/HTR6/HTR7; HTR1F group (HTR1F, HTR1D, HTR1E, HTR1B, HTR1A); HTR5A
HTR2A/HTR2B -> CACNA1C group (CACNA1C, CACNA1D, CACNA1F, CACNA1S)
GNAQ -> PLA2G4A group (PLA2G4A, PLA2G4B, PLA2G4E, PLA2G4F, PLA2G4D)
HTR5A -> GNAI2 group (GNAI2, GNAI1, GNAI3, GNAO1, GNB1, GNB2, GNB3, GNB4, GNB5, GNG2, GNG3, GNG4, GNG5, GNG7, GNG8, GNG10, GNG11, GNG12, GNG14, GNG13, GNGT1, GNGT2, 119043168 [GNG5], 128628321 [GNG10], 119049544 [GNG12], 119049645 [GNG12])
GNAI2 group -> PLCB3 group; KCNJ3 group (KCNJ3, KCNJ6, KCNJ9, KCNJ5)
GNAI2 group -| CACNA1A/CACNA1B; ADCY5
HTR1F group -> GNAI2 group
HTR4/HTR6/HTR7 -> GNAS/119055349 [GNAS]
GNAS/119055349 [GNAS] -> ADCY5
Diacylglycerol -> PRKCA/PRKCB/PRKCG
Calcium cation -> PRKCA/PRKCB/PRKCG
PTGS1/PTGS2 -| ADCY5 (indirect effect)
3',5'-Cyclic AMP -> PRKACA/PRKACB
PRKCA/PRKCB/PRKCG -| CASP3
Calcium cation -> HRAS/KRAS/NRAS; DUSP1 (indirect effect)
DUSP1 -| MAPK3/MAPK1 (dephosphorylation)
MAPK3/MAPK1 -> PRKCA/PRKCB/PRKCG
HRAS/KRAS/NRAS -> ARAF/BRAF/RAF1
ARAF/BRAF/RAF1 -> MAP2K1
MAP2K1 -> MAPK3/MAPK1 (phosphorylation)

Genes:
MAOB (119042157): amine oxidase [flavin-containing] B isoform X4 [K00274; EC 1.4.3.4]
MAOA (119042158): amine oxidase [flavin-containing] A [K00274; EC 1.4.3.4]
ALOX12 (119037160): arachidonate 12-lipoxygenase [K00458; EC 1.13.11.31]
ALOX15 (119043192): LOW QUALITY PROTEIN: polyunsaturated fatty acid lipoxygenase ALOX15 [K00460; EC 1.13.11.33]
ALOX5 (119035943): polyunsaturated fatty acid 5-lipoxygenase isoform X1 [K00461; EC 1.13.11.34]
TPH1 (119053091): tryptophan 5-monooxygenase [K00502; EC 1.14.16.4]
TPH2 (119055866): tryptophan 5-monooxygenase [K00502; EC 1.14.16.4]
PTGS1 (119046915): prostaglandin-endoperoxide synthase 1 [K00509; EC 1.14.99.1]
DDC (119057328): aromatic-L-amino-acid decarboxylase isoform X1 [K01593; EC 4.1.1.28, 4.1.1.105]
CASP3 (119036917): caspase-3 [K02187; EC 3.4.22.56]
PRKCA (119036326): protein kinase C alpha type [K02677; EC 2.7.11.13]
HRAS (119062206): GTPase HRas isoform X1 [K02833]
HTR1F (119038146): 5-hydroxytryptamine receptor 1F [K04153]
HTR1D (119042239): 5-hydroxytryptamine receptor 1D [K04153]
HTR1E (119048401): 5-hydroxytryptamine receptor 1E [K04153]
HTR1B (119050338): 5-hydroxytryptamine receptor 1B [K04153]
HTR1A (119053282): 5-hydroxytryptamine receptor 1A [K04153]
HTR2A (119037301): 5-hydroxytryptamine receptor 2A isoform X1 [K04157]
HTR2B (119054300): 5-hydroxytryptamine receptor 2B isoform X1 [K04157]
HTR4 (119061402): 5-hydroxytryptamine receptor 4 [K04160]
HTR5A (119039290): LOW QUALITY PROTEIN: 5-hydroxytryptamine receptor 5A [K04161]
HTR6 (119045372): 5-hydroxytryptamine receptor 6 [K04162]
HTR7 (119057777): 5-hydroxytryptamine receptor 7 isoform X2 [K04163]
CACNA1A (119049676): voltage-dependent P/Q-type calcium channel subunit alpha-1A isoform X1 [K04344]
PRKACA (119049690): cAMP-dependent protein kinase catalytic subunit alpha [K04345; EC 2.7.11.11]
PRKACB (119062886): cAMP-dependent protein kinase catalytic subunit beta isoform X1 [K04345; EC 2.7.11.11]
GNG12 (119049326): guanine nucleotide-binding protein G(I)/G(S)/G(O) subunit gamma-12 [K04347]
119049544: putative guanine nucleotide-binding protein G(I)/G(S)/G(O) subunit gamma-14 [K04347]
119049645: putative guanine nucleotide-binding protein G(I)/G(S)/G(O) subunit gamma-14 [K04347]
GNG14 (119049646): putative guanine nucleotide-binding protein G(I)/G(S)/G(O) subunit gamma-14 isoform X1 [K04347]
BRAF (119044502): serine/threonine-protein kinase B-raf isoform X1 [K04365; EC 2.7.11.1]
RAF1 (119044815): RAF proto-oncogene serine/threonine-protein kinase [K04366; EC 2.7.11.1]
MAP2K1 (119057101): dual specificity mitogen-activated protein kinase kinase 1 [K04368; EC 2.7.12.2]
MAPK3 (119040930): mitogen-activated protein kinase 3 [K04371; EC 2.7.11.24]
MAPK1 (119059157): mitogen-activated protein kinase 1 [K04371; EC 2.7.11.24]
APP (119056733): amyloid beta A4 protein [K04520]
GNAO1 (119046437): guanine nucleotide-binding protein G(o) subunit alpha isoform X1 [K04534]
GNB1 (119050543): guanine nucleotide-binding protein G(I)/G(S)/G(T) subunit beta-1 [K04536]
GNB2 (119041561): guanine nucleotide-binding protein G(I)/G(S)/G(T) subunit beta-2 [K04537]
GNB4 (119042999): guanine nucleotide-binding protein subunit beta-4 [K04538]
GNB5 (119047600): guanine nucleotide-binding protein subunit beta-5 isoform X1 [K04539]
GNG3 (119045494): guanine nucleotide-binding protein G(I)/G(S)/G(O) subunit gamma-3 [K04540]
GNG4 (119044222): guanine nucleotide-binding protein G(I)/G(S)/G(O) subunit gamma-4 [K04541]
119043168: guanine nucleotide-binding protein G(I)/G(S)/G(O) subunit gamma-5 [K04542]
GNG5 (119062889): guanine nucleotide-binding protein G(I)/G(S)/G(O) subunit gamma-5 [K04542]
GNG7 (119063727): guanine nucleotide-binding protein G(I)/G(S)/G(O) subunit gamma-7 [K04543]
GNG8 (119056651): guanine nucleotide-binding protein G(I)/G(S)/G(O) subunit gamma-8 [K04544]
GNG10 (119054673): guanine nucleotide-binding protein G(I)/G(S)/G(O) subunit gamma-10 [K04545]
128628321: guanine nucleotide-binding protein G(I)/G(S)/G(O) subunit gamma-10 [K04545]
GNG11 (119047352): guanine nucleotide-binding protein G(I)/G(S)/G(O) subunit gamma-11 [K04546]
GNG13 (119058263): guanine nucleotide-binding protein G(I)/G(S)/G(O) subunit gamma-13 isoform X2 [K04547]
GNGT1 (119047351): guanine nucleotide-binding protein G(T) subunit gamma-T1 [K04548]
GNGT2 (119052611): guanine nucleotide-binding protein G(I)/G(S)/G(O) subunit gamma-T2 [K04549]
GNAI2 (119036589): guanine nucleotide-binding protein G(i) subunit alpha-2 [K04630]
GNAI1 (119040343): guanine nucleotide-binding protein G(i) subunit alpha-1 [K04630]
GNAI3 (119054511): guanine nucleotide-binding protein G(i) subunit alpha-3 isoform X1 [K04630]
GNAS (119055313): guanine nucleotide-binding protein G(s) subunit alpha isoforms XLas isoform X1 [K04632]
119055349: neuroendocrine secretory protein 55-like [K04632]
GNAQ (119052107): guanine nucleotide-binding protein G(q) subunit alpha [K04634]
HTR3B (119053681): 5-hydroxytryptamine receptor 3B [K04819]
CACNA1B (119036142): voltage-dependent N-type calcium channel subunit alpha-1B [K04849]
CACNA1C (119051688): voltage-dependent L-type calcium channel subunit alpha-1C isoform X4 [K04850]
CACNA1D (119041393): voltage-dependent L-type calcium channel subunit alpha-1D isoform X7 [K04851]
CACNA1F (119059521): voltage-dependent L-type calcium channel subunit alpha-1F [K04853]
CACNA1S (119060725): voltage-dependent L-type calcium channel subunit alpha-1S [K04857]
KCND2 (119045053): potassium voltage-gated channel Shal-related subfamily D member 2 [K04892]
KCNN2 (119065112): potassium intermediate/small conductance calcium-activated channel subfamily N member 2 [K04943]
ITPR1 (119036740): inositol 1,4,5-trisphosphate receptor type 1 isoform X1 [K04958]
ITPR2 (119048995): inositol 1,4,5-trisphosphate receptor type 2 isoform X1 [K04959]
ITPR3 (119041225): inositol 1,4,5-trisphosphate receptor type 3 isoform X1 [K04960]
TRPC1 (119055253): transient receptor potential cation channel subfamily C member 1 [K04964]
KCNJ3 (119047907): G protein-activated inward rectifier potassium channel 1 isoform X1 [K04997]
KCNJ5 (119046323): G protein-activated inward rectifier potassium channel 4 [K04999]
KCNJ6 (119035740): G protein-activated inward rectifier potassium channel 2 [K05000]
KCNJ9 (119048476): G protein-activated inward rectifier potassium channel 3 [K05002]
119044487: sodium-dependent serotonin transporter-like [K05037]
SLC6A4 (119062071): sodium-dependent serotonin transporter [K05037]
GABRB3 (119039862): gamma-aminobutyric acid receptor subunit beta-3 isoform X1 [K05181]
GABRB2 (119046610): gamma-aminobutyric acid receptor subunit beta-2 [K05181]
GABRB1 (119063567): gamma-aminobutyric acid receptor subunit beta-1 [K05181]
PLCB3 (119045446): 1-phosphatidylinositol 4,5-bisphosphate phosphodiesterase beta-3 isoform X1 [K05858; EC 3.1.4.11]
PLCB4 (119057279): 1-phosphatidylinositol 4,5-bisphosphate phosphodiesterase beta-4 isoform X1 [K05858; EC 3.1.4.11]
PLCB1 (119057282): 1-phosphatidylinositol 4,5-bisphosphate phosphodiesterase beta-1 isoform X1 [K05858; EC 3.1.4.11]
PLCB2 (119061296): 1-phosphatidylinositol 4,5-bisphosphate phosphodiesterase beta-2 [K05858; EC 3.1.4.11]
119064549: cytochrome P450 family 2 subfamily C [K07413; EC 1.14.14.1]
119042498: cytochrome P450 family 2 subfamily J [K07418; EC 1.14.14.1, 1.14.14.73, 1.14.14.74, 1.14.14.75]
119039830: cytochrome P450 family 4 subfamily X [K07428; EC 1.14.14.1]
GNB3 (119060292): guanine nucleotide-binding protein G(I)/G(S)/G(T) subunit beta-3 [K07825]
GNG2 (119056979): guanine nucleotide-binding protein G(I)/G(S)/G(O) subunit gamma-2 [K07826]
KRAS (119048987): GTPase KRas isoform X1 [K07827]
NRAS (119041711): GTPase NRas [K07828]
119049052: arachidonate 12-lipoxygenase (R-type) [K08021; EC 1.13.11.-]
ADCY5 (119039523): adenylate cyclase type 5 isoform X1 [K08045; EC 4.6.1.1]
SLC18A2 (119040044): synaptic vesicular amine transporter [K08155]
SLC18A1 (119054713): chromaffin granule amine transporter [K08155]
ARAF (119060144): serine/threonine-protein kinase A-Raf isoform X1 [K08845; EC 2.7.11.1]
PTGS2 (119059729): prostaglandin G/H synthase 2 [K11987; EC 1.14.99.1]
PLA2G4A (119059728): cytosolic phospholipase A2 [K16342; EC 3.1.1.4]
PLA2G4B (119061268): cytosolic phospholipase A2 beta isoform X2 [K16342; EC 3.1.1.4]
PLA2G4E (119061284): cytosolic phospholipase A2 epsilon [K16342; EC 3.1.1.4]
PLA2G4F (119061309): cytosolic phospholipase A2 zeta [K16342; EC 3.1.1.4]
PLA2G4D (119061310): cytosolic phospholipase A2 delta isoform X1 [K16342; EC 3.1.1.4]
PRKCB (119043241): protein kinase C beta type isoform X1 [K19662; EC 2.7.11.13]
PRKCG (119036009): protein kinase C gamma type [K19663; EC 2.7.11.13]
DUSP1 (119036235): dual specificity protein phosphatase 1 [K21278; EC 3.1.3.16, 3.1.3.48]
